One subsystem of EMBL GEMs Mycobacterium chlorophenolicum DSM 43826, a genome-scale metabolic model of Mycobacterium chlorophenolicum DSM 43826: 4 reactions and 4 genes.
The model file names no subsystems; reactions are grouped by the subsystem or pathway that their identifiers have in BiGG, VMH, KEGG or MetaCyc, so a group may be only a fragment of its pathway.

1. Glyoxalate carboligase, EC 4.1.1.47
   2 Glyoxylate + H+ -> 2-Hydroxy-3-oxopropanoate + CO2  (cytosol)
   Genes: WP_048469592.1

2. Glycerate kinase, EC 2.7.1.31
   ATP + (R)-Glycerate -> 3-Phospho-D-glycerate + ADP + H+  (cytosol)
   Genes: WP_048469593.1 or WP_048470790.1

3. Glycolate dehydrogenase (NAD), EC 1.1.1.79
   Glyoxylate + H+ + NADH -> Glycolate + NAD+  (cytosol)
   Genes: WP_048468558.1

4. OXACOAL, EC 6.2.1.8
   ATP + CoA + Oxalate -> AMP + Oxalyl-CoA + Diphosphate  (cytosol)

Subsystem: Glyoxylate Metabolism